# Virion - Hepatitis viruses - Patella vulgata (common limpet)
KEGG pathway pvul03272
Organism: Patella vulgata (common limpet) (Eukaryotes > Animals > other Protostomes > Mollusks)
Derived from the reference map by orthology, which does not show that the pathway is active here.
Only part of this genome's gene assignments is listed here.
Class: Genetic Information Processing > Information processing in viruses

## Genes
  126831685: dipeptidyl-peptidase 4 [K01278; EC 3.4.14.5]
  126825620: CD9 antigen [K06460]
  126815245: charged multivesicular body protein 4b [K12194]
  126816406: vacuolar protein sorting-associated protein 4 isoform X1 [K12196]
  126816470: vacuolar protein sorting-associated protein 4B [K12196]
  126816803: uncharacterized protein LOC126816803 [K12196]
  126809893: charged multivesicular body protein 1b [K12197]
  126814986: charged multivesicular body protein 1a [K12197]
  126820866: programmed cell death 6-interacting protein isoform X1 [K12200]
  126815643: charged multivesicular body protein 7 [K15053]
  126810639: vacuolar protein sorting-associated protein IST1 [K19476]
